Organism: Actinophytocola algeriensis. Proteins placed by automatic annotation (unreviewed entries).

Member: phosphoenolpyruvate guanylyltransferase (EC 2.7.7.105). Genes: fbiD (FHR82_004522, A0A7W7VFR3)
  phosphoenolpyruvate + GTP + H(+) = enolpyruvoyl-2-diphospho-5'-guanosine + diphosphate [RHEA:30519]

Pathway: coenzyme F420 biosynthesis (cofactor biosynthesis) in Actinophytocola algeriensis.
